A KEGG organism pathway
Organism: Burkholderia stagnalis (Prokaryotes > Bacteria > Betaproteobacteria > Burkholderia)
Genes are placed on KEGG's reference pathway by orthology. The organism may not use every step.

[Interactions and regulation (reference wiring, genes placed by orthology)]
  WT74_13860 [acrA]/WT74_16885 [acrA]/WT74_25895 [acrA] binds WT74_13855 [acrB]/WT74_16880 [acrB]/WT74_25900 [acrB].
  The complex of WT74_13860 [acrA]/WT74_16885 [acrA]/WT74_25895 [acrA] + WT74_13855 [acrB]/WT74_16880 [acrB]/WT74_25900 [acrB] binds WT74_25300 [tolC] group (WT74_25300 [tolC], WT74_28690 [tolC], WT74_31200 [tolC], WT74_31985 [tolC]).
  WT74_10465 [lpxA] activates KDO2-lipid A.

[Genes]
  WT74_09735: UDP-4-amino-4-deoxy-L-arabinose-oxoglutarate aminotransferase [K10012; EC 2.4.2.53]
  WT74_09750: chitin deacetylase [K13014; EC 3.5.1.-]
  WT74_13665: N-acetylmuramoyl-L-alanine amidase [K01448; EC 3.5.1.28]
  WT74_29620: cell wall hydrolase [K01448; EC 3.5.1.28]
  WT74_05680: serine peptidase [K04771; EC 3.4.21.107]
  WT74_13895: peptidase [K04771; EC 3.4.21.107]
  WT74_27590: peptidase S1 [K04771; EC 3.4.21.107]
  WT74_28485: peptidase [K04771; EC 3.4.21.107]
  WT74_15455: thiol:disulfide interchange protein [K03673; EC 1.8.4.15]
  WT74_10875: peptidylprolyl isomerase [K03767; EC 5.2.1.8]
  WT74_13860: hemolysin D [K03585]
  WT74_16885: hypothetical protein [K03585]
  WT74_25895: RND transporter MFP subunit [K03585]
  WT74_13855: multidrug transporter [K18138]
  WT74_16880: hypothetical protein [K18138]
  WT74_25900: RND transporter [K18138]
  WT74_25300: hypothetical protein [K12340]
  WT74_28690: RND transporter [K12340]
  WT74_31200: histidine kinase [K12340]
  WT74_31985: anibiotic ABC transporter [K12340]
  WT74_10465: UDP-N-acetylglucosamine O-acyltransferase [K00677; EC 2.3.1.129]
  WT74_26325: hypothetical protein [K03367; EC 6.1.1.13]
  WT74_27425: hypothetical protein [K14205; EC 2.3.2.3]

This pathway is Cationic antimicrobial peptide (CAMP) resistance - Burkholderia stagnalis.
KEGG pathway bstg01503
Class: Human Diseases > Drug resistance: antimicrobial
